# Citrate cycle (TCA cycle) - Shewanella psychropiezotolerans
KEGG pathway spsh00020
Organism: Shewanella psychropiezotolerans (Prokaryotes > Bacteria > other Gammaproteobacteria > Shewanella)
Genes are placed on KEGG's reference pathway by orthology. The organism may not use every step.
Only part of this genome's gene assignments is listed here.
Class: Metabolism > Carbohydrate metabolism

The citrate cycle (TCA cycle, Krebs cycle) is an important aerobic pathway for the final steps of the oxidation of carbohydrates and fatty acids. The cycle starts with acetyl-CoA, the activated form of acetate, derived from glycolysis and pyruvate oxidation for carbohydrates and from beta oxidation of fatty acids. The two-carbon acetyl group in acetyl-CoA is transferred to the four-carbon compound of oxaloacetate to form the six-carbon compound of citrate. In a series of reactions two carbons in citrate are oxidized to CO2 and the reaction pathway supplies NADH for use in the oxidative phosphorylation and other metabolic processes. The pathway also supplies important precursor metabolites including 2-oxoglutarate. At the end of the cycle the remaining four-carbon part is transformed back to oxaloacetate. According to the genome sequence data, many organisms seem to lack genes for the full cycle, but contain genes for specific segments.

## Citrate cycle (TCA cycle, Krebs cycle) (module M00009, complete in this genome)
1. Acetyl-CoA + Oxaloacetate <=> Citrate. Citrate + CoA <=> Acetyl-CoA + H2O + Oxaloacetate (R00351, EC 2.3.3.1, 2.3.3.5). Catalysed by citrate synthase: FM037_17810; 2-methylcitrate synthase: prpC (FM037_19685).
2. Citrate <=> Isocitrate. Citrate <=> cis-Aconitate + H2O (R01325, EC 4.2.1.3). Catalysed by aconitate hydratase 2 / 2-methylisocitrate dehydratase: acnB (FM037_01775). Then: Isocitrate <=> cis-Aconitate + H2O (R01900, EC 4.2.1.3). Catalysed by aconitate hydratase 2 / 2-methylisocitrate dehydratase: acnB. Alternatively: Citrate <=> Isocitrate (R01324, EC 4.2.1.3). Catalysed by aconitate hydratase 2 / 2-methylisocitrate dehydratase: acnB.
3. Isocitrate => 2-Oxoglutarate. Isocitrate + NADP+ <=> Oxalosuccinate + NADPH + H+ (R01899, EC 1.1.1.42). Catalysed by isocitrate dehydrogenase: FM037_12035. Then: Oxalosuccinate <=> 2-Oxoglutarate + CO2 (R00268, EC 1.1.1.42). Catalysed by isocitrate dehydrogenase: FM037_12035. Alternatively: Isocitrate + NADP+ <=> 2-Oxoglutarate + CO2 + NADPH + H+ (R00267, EC 1.1.1.42). Catalysed by isocitrate dehydrogenase: FM037_12035. Alternatively: Isocitrate + NAD+ <=> 2-Oxoglutarate + CO2 + NADH + H+ (R00709, EC 1.1.1.41). Catalysed by isocitrate dehydrogenase (NAD+): FM037_20665.
4. 2-Oxoglutarate + Enzyme N6-(lipoyl)lysine => [Dihydrolipoyllysine-residue succinyltransferase] S-succinyldihydrolipoyllysine. 2-Oxoglutarate + Thiamin diphosphate <=> 3-Carboxy-1-hydroxypropyl-ThPP + CO2 (R00621, EC 1.2.4.2). Catalysed by 2-oxoglutarate dehydrogenase E1 component: sucA (FM037_17785). Then: 3-Carboxy-1-hydroxypropyl-ThPP + Enzyme N6-(lipoyl)lysine <=> [Dihydrolipoyllysine-residue succinyltransferase] S-succinyldihydrolipoyllysine + Thiamin diphosphate (R03316, EC 1.2.4.2). Catalysed by 2-oxoglutarate dehydrogenase E1 component: sucA. Alternatively: 2-Oxoglutarate + Enzyme N6-(lipoyl)lysine <=> [Dihydrolipoyllysine-residue succinyltransferase] S-succinyldihydrolipoyllysine + CO2 (R01700, EC 1.2.4.2). Catalysed by 2-oxoglutarate dehydrogenase E1 component: sucA.
5. [Dihydrolipoyllysine-residue succinyltransferase] S-succinyldihydrolipoyllysine <=> Succinyl-CoA + Enzyme N6-(dihydrolipoyl)lysine. Succinyl-CoA + Enzyme N6-(dihydrolipoyl)lysine <=> CoA + [Dihydrolipoyllysine-residue succinyltransferase] S-succinyldihydrolipoyllysine (R02570, EC 2.3.1.61). Catalysed by 2-oxoglutarate dehydrogenase E2 component (dihydrolipoamide succinyltransferase): odhB (FM037_17780).
6. Enzyme N6-(dihydrolipoyl)lysine <=> Enzyme N6-(lipoyl)lysine. Enzyme N6-(dihydrolipoyl)lysine + NAD+ <=> Enzyme N6-(lipoyl)lysine + NADH + H+ (R07618, EC 1.8.1.4). Catalysed by dihydrolipoyl dehydrogenase: lpdA (FM037_01750).
7. Succinyl-CoA <=> Succinate. ATP + Succinate + CoA <=> ADP + Orthophosphate + Succinyl-CoA (R00405, EC 6.2.1.5). Catalysed by succinyl-CoA synthetase alpha subunit: sucD (FM037_17770); succinyl-CoA synthetase beta subunit: sucC (FM037_17775).
8. Succinate <=> Fumarate. Quinone + Succinate <=> Hydroquinone + Fumarate (R02164, EC 1.3.5.1). Catalysed by succinate dehydrogenase flavoprotein subunit: FM037_24980; succinate dehydrogenase flavoprotein subunit: sdhA (FM037_17795); succinate dehydrogenase iron-sulfur subunit: FM037_17790; succinate dehydrogenase cytochrome b subunit: sdhC (FM037_17805); succinate dehydrogenase membrane anchor subunit: sdhD (FM037_17800); succinate dehydrogenase iron-sulfur subunit: FM037_24975; succinate dehydrogenase subunit C: FM037_24985, FM037_24990.
9. Fumarate <=> (S)-Malate. (S)-Malate <=> Fumarate + H2O (R01082, EC 4.2.1.2). Catalysed by fumarate hydratase, class I: FM037_12985; fumarate hydratase, class II: FM037_02620.
10. (S)-Malate <=> Oxaloacetate. (S)-Malate + NAD+ <=> Oxaloacetate + NADH + H+ (R00342, EC 1.1.1.37). Catalysed by malate dehydrogenase: mdh (FM037_23030).

## Pyruvate oxidation, pyruvate => acetyl-CoA (module M00307, complete in this genome)
1. Pyruvate + Thiamin diphosphate => 2-(alpha-Hydroxyethyl)thiamine diphosphate. Pyruvate + Thiamin diphosphate <=> 2-(alpha-Hydroxyethyl)thiamine diphosphate + CO2 (R00014, EC 1.2.4.1). Catalysed by pyruvate dehydrogenase E1 component: aceE (FM037_01740).
2. 2-(alpha-Hydroxyethyl)thiamine diphosphate + Enzyme N6-(lipoyl)lysine <=> [Dihydrolipoyllysine-residue acetyltransferase] S-acetyldihydrolipoyllysine + Thiamin diphosphate (R03270, EC 1.2.4.1). Catalysed by pyruvate dehydrogenase E1 component: aceE.
3. [Dihydrolipoyllysine-residue acetyltransferase] S-acetyldihydrolipoyllysine <=> Acetyl-CoA + Enzyme N6-(dihydrolipoyl)lysine. Acetyl-CoA + Enzyme N6-(dihydrolipoyl)lysine <=> CoA + [Dihydrolipoyllysine-residue acetyltransferase] S-acetyldihydrolipoyllysine (R02569, EC 2.3.1.12). Catalysed by pyruvate dehydrogenase E2 component (dihydrolipoyllysine-residue acetyltransferase): aceF (FM037_01745).
* Alternative to steps 1-3: Pyruvate => Acetyl-CoA. Pyruvate + CoA + NAD+ <=> Acetyl-CoA + CO2 + NADH + H+ (R00209, EC 1.2.1.104). Catalysed by pyruvate dehydrogenase E1 component: aceE; dihydrolipoyl dehydrogenase: lpdA; pyruvate dehydrogenase E2 component (dihydrolipoyllysine-residue acetyltransferase): aceF. Alternatively: 2 Reduced ferredoxin + Acetyl-CoA + CO2 + 2 H+ <=> 2 Oxidized ferredoxin + Pyruvate + CoA (R01196, EC 1.2.7.1). Catalysed by pyruvate-ferredoxin/flavodoxin oxidoreductase: nifJ (FM037_08575). Alternatively: Pyruvate + CoA + Oxidized flavodoxin <=> Acetyl-CoA + CO2 + Reduced flavodoxin (R10866, EC 1.2.8.1). Catalysed by pyruvate-ferredoxin/flavodoxin oxidoreductase: nifJ.
4. Enzyme N6-(dihydrolipoyl)lysine <=> Enzyme N6-(lipoyl)lysine. Reaction R07618 (lpdA), as in step 6 of module M00009.

## Further reactions
* Oxaloacetate => Phosphoenolpyruvate. ATP + Oxaloacetate <=> ADP + Phosphoenolpyruvate + CO2 (R00341, EC 4.1.1.49). Catalysed by phosphoenolpyruvate carboxykinase (ATP): FM037_27100.
* Fumarate <=> Succinate. Succinate + 2 Ferricytochrome c <=> Fumarate + 2 Ferrocytochrome c (R13137, EC 1.3.2.4). Catalysed by fumarate reductase (cytochrome): FM037_23565.

## Modules complete in this genome
* Citrate cycle, first carbon oxidation, oxaloacetate => 2-oxoglutarate (M00010)
* Citrate cycle, second carbon oxidation, 2-oxoglutarate => oxaloacetate (M00011)
* Citrate cycle (TCA cycle, Krebs cycle) (M00009)
* Pyruvate oxidation, pyruvate => acetyl-CoA (M00307)
* Methylcitrate cycle (M00982)
